L-homocysteine biosynthesis in Acinetobacter piscicola

Class: Amino-acid biosynthesis. Proteins placed by automatic annotation (unreviewed entries).

Sub-pathway: L-homocysteine from S-adenosyl-L-homocysteine
Step 1 of 1: adenosylhomocysteinase (EC 3.13.2.1). Genes: ahcY (G0028_12345, A0A7S6VXB6)
  S-adenosyl-L-homocysteine + H2O = L-homocysteine + adenosine [RHEA:21708]
